Spliceosome - Ursus americanus (American black bear) (part 2 of 2)
KEGG pathway uar03040
Organism: Ursus americanus (American black bear) (Eukaryotes > Animals > Mammals > Carnivora)
Derived from the reference map by orthology, which does not show that the pathway is active here.

## Genes
* 123784900: U6 spliceosomal RNA [K14280]
* 123784902: U6 spliceosomal RNA [K14280]
* 123784903: U6 spliceosomal RNA [K14280]
* 123784914: U6 spliceosomal RNA [K14280]
* 123785016: U6 spliceosomal RNA [K14280]
* 123785018: U6 spliceosomal RNA [K14280]
* 123785019: U6 spliceosomal RNA [K14280]
* 123785022: U6 spliceosomal RNA [K14280]
* 123785120: U6 spliceosomal RNA [K14280]
* 123785367: U6 spliceosomal RNA [K14280]
* 123785371: U6 spliceosomal RNA [K14280]
* 123785372: U6 spliceosomal RNA [K14280]
* 123785373: U6 spliceosomal RNA [K14280]
* 123785389: U6 spliceosomal RNA [K14280]
* 123785390: U6 spliceosomal RNA [K14280]
* 123785572: U6 spliceosomal RNA [K14280]
* 123785573: U6 spliceosomal RNA [K14280]
* 123785574: U6 spliceosomal RNA [K14280]
* 123785575: U6 spliceosomal RNA [K14280]
* 123785576: U6 spliceosomal RNA [K14280]
* 123785577: U6 spliceosomal RNA [K14280]
* 123785579: U6 spliceosomal RNA [K14280]
* 123785605: U6 spliceosomal RNA [K14280]
* 123785879: U6 spliceosomal RNA [K14280]
* 123785880: U6 spliceosomal RNA [K14280]
* 123785886: U6 spliceosomal RNA [K14280]
* 123785887: U6 spliceosomal RNA [K14280]
* 123786168: U6 spliceosomal RNA [K14280]
* 123786169: U6 spliceosomal RNA [K14280]
* 123786170: U6 spliceosomal RNA [K14280]
* 123786171: U6 spliceosomal RNA [K14280]
* 123786172: U6 spliceosomal RNA [K14280]
* 123786173: U6 spliceosomal RNA [K14280]
* 123786174: U6 spliceosomal RNA [K14280]
* 123786176: U6 spliceosomal RNA [K14280]
* 123786177: U6 spliceosomal RNA [K14280]
* 123786179: U6 spliceosomal RNA [K14280]
* 123786260: U6 spliceosomal RNA [K14280]
* 123786265: U6 spliceosomal RNA [K14280]
* 123786267: U6 spliceosomal RNA [K14280]
* 123786280: U6 spliceosomal RNA [K14280]
* 123786287: U6 spliceosomal RNA [K14280]
* 123786302: U6 spliceosomal RNA [K14280]
* 123786317: U6 spliceosomal RNA [K14280]
* 123786400: U6 spliceosomal RNA [K14280]
* 123786472: U6 spliceosomal RNA [K14280]
* 123786473: U6 spliceosomal RNA [K14280]
* 123786475: U6 spliceosomal RNA [K14280]
* 123786481: U6 spliceosomal RNA [K14280]
* 123786482: U6 spliceosomal RNA [K14280]
* 123786556: U6 spliceosomal RNA [K14280]
* 123786614: U6 spliceosomal RNA [K14280]
* 123786620: U6 spliceosomal RNA [K14280]
* 123786641: U6 spliceosomal RNA [K14280]
* 123786642: U6 spliceosomal RNA [K14280]
* 123786672: U6 spliceosomal RNA [K14280]
* 123786688: U6 spliceosomal RNA [K14280]
* 123786836: U6 spliceosomal RNA [K14280]
* 123786837: U6 spliceosomal RNA [K14280]
* 123786847: U6 spliceosomal RNA [K14280]
* 123786848: U6 spliceosomal RNA [K14280]
* 123786886: U6 spliceosomal RNA [K14280]
* 123787336: U6 spliceosomal RNA [K14280]
* 123787337: U6 spliceosomal RNA [K14280]
* 123787339: U6 spliceosomal RNA [K14280]
* 123787571: U6 spliceosomal RNA [K14280]
* 123787573: U6 spliceosomal RNA [K14280]
* 123787574: U6 spliceosomal RNA [K14280]
* 123787575: U6 spliceosomal RNA [K14280]
* 123787576: U6 spliceosomal RNA [K14280]
* 123787578: U6 spliceosomal RNA [K14280]
* 123787579: U6 spliceosomal RNA [K14280]
* 123787580: U6 spliceosomal RNA [K14280]
* 123787581: U6 spliceosomal RNA [K14280]
* 123787582: U6 spliceosomal RNA [K14280]
* 123787584: U6 spliceosomal RNA [K14280]
* 123787612: U6 spliceosomal RNA [K14280]
* 123787664: U6 spliceosomal RNA [K14280]
* 123787688: U6 spliceosomal RNA [K14280]
* 123787689: U6 spliceosomal RNA [K14280]
* 123787779: U6 spliceosomal RNA [K14280]
* 123787783: U6 spliceosomal RNA [K14280]
* 123787784: U6 spliceosomal RNA [K14280]
* 123787805: U6 spliceosomal RNA [K14280]
* 123787908: U6 spliceosomal RNA [K14280]
* 123787918: U6 spliceosomal RNA [K14280]
* 123787923: U6 spliceosomal RNA [K14280]
* 123787924: U6 spliceosomal RNA [K14280]
* 123787930: U6 spliceosomal RNA [K14280]
* 123787936: U6 spliceosomal RNA [K14280]
* 123788112: U6 spliceosomal RNA [K14280]
* 123788113: U6 spliceosomal RNA [K14280]
* 123788114: U6 spliceosomal RNA [K14280]
* 123788264: U6 spliceosomal RNA [K14280]
* 123788499: U6 spliceosomal RNA [K14280]
* 123788500: U6 spliceosomal RNA [K14280]
* 123788501: U6 spliceosomal RNA [K14280]
* 123788502: U6 spliceosomal RNA [K14280]
* 123788504: U6 spliceosomal RNA [K14280]
* 123788505: U6 spliceosomal RNA [K14280]
* 123788510: U6 spliceosomal RNA [K14280]
* 123788511: U6 spliceosomal RNA [K14280]
* 123788646: U6 spliceosomal RNA [K14280]
* 123788648: U6 spliceosomal RNA [K14280]
* 123788649: U6 spliceosomal RNA [K14280]
* 123788651: U6 spliceosomal RNA [K14280]
* 123788653: U6 spliceosomal RNA [K14280]
* 123788654: U6 spliceosomal RNA [K14280]
* 123788655: U6 spliceosomal RNA [K14280]
* 123789187: U6 spliceosomal RNA [K14280]
* 123789224: U6 spliceosomal RNA [K14280]
* 123789266: U6 spliceosomal RNA [K14280]
* 123789677: U6 spliceosomal RNA [K14280]
* 123789679: U6 spliceosomal RNA [K14280]
* 123789681: U6 spliceosomal RNA [K14280]
* 123789713: U6 spliceosomal RNA [K14280]
* 123789714: U6 spliceosomal RNA [K14280]
* 123789715: U6 spliceosomal RNA [K14280]
* 123789716: U6 spliceosomal RNA [K14280]
* 123789717: U6 spliceosomal RNA [K14280]
* 123789718: U6 spliceosomal RNA [K14280]
* 123789719: U6 spliceosomal RNA [K14280]
* 123789720: U6 spliceosomal RNA [K14280]
* 123789721: U6 spliceosomal RNA [K14280]
* 123789724: U6 spliceosomal RNA [K14280]
* 123789725: U6 spliceosomal RNA [K14280]
* 123789726: U6 spliceosomal RNA [K14280]
* 123789727: U6 spliceosomal RNA [K14280]
* 123789731: U6 spliceosomal RNA [K14280]
* 123789732: U6 spliceosomal RNA [K14280]
* 123789733: U6 spliceosomal RNA [K14280]
* 123789734: U6 spliceosomal RNA [K14280]
* 123789735: U6 spliceosomal RNA [K14280]
* 123789736: U6 spliceosomal RNA [K14280]
* 123789737: U6 spliceosomal RNA [K14280]
* 123789739: U6 spliceosomal RNA [K14280]
* 123789740: U6 spliceosomal RNA [K14280]
* 123789742: U6 spliceosomal RNA [K14280]
* 123789743: U6 spliceosomal RNA [K14280]
* 123789744: U6 spliceosomal RNA [K14280]
* 123789745: U6 spliceosomal RNA [K14280]
* 123789747: U6 spliceosomal RNA [K14280]
* 123789771: U6 spliceosomal RNA [K14280]
* 123789779: U6 spliceosomal RNA [K14280]
* 123789787: U6 spliceosomal RNA [K14280]
* 123789792: U6 spliceosomal RNA [K14280]
* 123789798: U6 spliceosomal RNA [K14280]
* 123789804: U6 spliceosomal RNA [K14280]
* 123789807: U6 spliceosomal RNA [K14280]
* 123789815: U6 spliceosomal RNA [K14280]
* 123789818: U6 spliceosomal RNA [K14280]
* 123789822: U6 spliceosomal RNA [K14280]
* 123789835: U6 spliceosomal RNA [K14280]
* 123789837: U6 spliceosomal RNA [K14280]
* 123789909: U6 spliceosomal RNA [K14280]
* 123789998: U6 spliceosomal RNA [K14280]
* 123789999: U6 spliceosomal RNA [K14280]
* 123790132: U6 spliceosomal RNA [K14280]
* 123790607: U6 spliceosomal RNA [K14280]
* 123790608: U6 spliceosomal RNA [K14280]
* 123790609: U6 spliceosomal RNA [K14280]
* 123790610: U6 spliceosomal RNA [K14280]
* 123790611: U6 spliceosomal RNA [K14280]
* 123790612: U6 spliceosomal RNA [K14280]
* 123790613: U6 spliceosomal RNA [K14280]
* 123790614: U6 spliceosomal RNA [K14280]
* 123790615: U6 spliceosomal RNA [K14280]
* 123790616: U6 spliceosomal RNA [K14280]
* 123790617: U6 spliceosomal RNA [K14280]
* 123790618: U6 spliceosomal RNA [K14280]
* 123790619: U6 spliceosomal RNA [K14280]
* 123790620: U6 spliceosomal RNA [K14280]
* 123790621: U6 spliceosomal RNA [K14280]
* 123790622: U6 spliceosomal RNA [K14280]
* 123790623: U6 spliceosomal RNA [K14280]
* 123790737: U6 spliceosomal RNA [K14280]
* 123790833: U6 spliceosomal RNA [K14280]
* 123790845: U6 spliceosomal RNA [K14280]
* 123790895: U6 spliceosomal RNA [K14280]
* 123790896: U6 spliceosomal RNA [K14280]
* 123790947: U6 spliceosomal RNA [K14280]
* 123791091: U6 spliceosomal RNA [K14280]
* 123791092: U6 spliceosomal RNA [K14280]
* 123791099: U6 spliceosomal RNA [K14280]
* 123791100: U6 spliceosomal RNA [K14280]
* 123791104: U6 spliceosomal RNA [K14280]
* 123791198: U6 spliceosomal RNA [K14280]
* 123791216: U6 spliceosomal RNA [K14280]
* 123791445: U6 spliceosomal RNA [K14280]
* 123791446: U6 spliceosomal RNA [K14280]
* 123791586: U6 spliceosomal RNA [K14280]
* 123791587: U6 spliceosomal RNA [K14280]
* 123791588: U6 spliceosomal RNA [K14280]
* 123791589: U6 spliceosomal RNA [K14280]
* 123791590: U6 spliceosomal RNA [K14280]
* 123791591: U6 spliceosomal RNA [K14280]
* 123791592: U6 spliceosomal RNA [K14280]
* 123791594: U6 spliceosomal RNA [K14280]
* 123791602: U6 spliceosomal RNA [K14280]
* 123791603: U6 spliceosomal RNA [K14280]
* 123791687: U6 spliceosomal RNA [K14280]
* 123791688: U6 spliceosomal RNA [K14280]
* 123791691: U6 spliceosomal RNA [K14280]
* 123792012: U6 spliceosomal RNA [K14280]
* 123792013: U6 spliceosomal RNA [K14280]
* 123792014: U6 spliceosomal RNA [K14280]
* 123792015: U6 spliceosomal RNA [K14280]
* 123792016: U6 spliceosomal RNA [K14280]
* 123792018: U6 spliceosomal RNA [K14280]
* 123792021: U6 spliceosomal RNA [K14280]
* 123792034: U6 spliceosomal RNA [K14280]
* 123792035: U6 spliceosomal RNA [K14280]
* 123792198: U6 spliceosomal RNA [K14280]
* 123792266: U6 spliceosomal RNA [K14280]
* 123792267: U6 spliceosomal RNA [K14280]
* 123792268: U6 spliceosomal RNA [K14280]
* 123792335: U6 spliceosomal RNA [K14280]
* 123792338: U6 spliceosomal RNA [K14280]
* 123792677: U6 spliceosomal RNA [K14280]
* 123792683: U6 spliceosomal RNA [K14280]
* 123792685: U6 spliceosomal RNA [K14280]
* 123792735: U6 spliceosomal RNA [K14280]
* 123792736: U6 spliceosomal RNA [K14280]
* 123792737: U6 spliceosomal RNA [K14280]
* 123792738: U6 spliceosomal RNA [K14280]
* 123792740: U6 spliceosomal RNA [K14280]
* 123792747: U6 spliceosomal RNA [K14280]
* 123792748: U6 spliceosomal RNA [K14280]
* 123792750: U6 spliceosomal RNA [K14280]
* 123792881: U6 spliceosomal RNA [K14280]
* 123792963: U6 spliceosomal RNA [K14280]
* 123793018: U6 spliceosomal RNA [K14280]
* 123793405: U6 spliceosomal RNA [K14280]
* 123793406: U6 spliceosomal RNA [K14280]
* 123793407: U6 spliceosomal RNA [K14280]
* 123793408: U6 spliceosomal RNA [K14280]
* 123793409: U6 spliceosomal RNA [K14280]
* 123793411: U6 spliceosomal RNA [K14280]
* 123793412: U6 spliceosomal RNA [K14280]
* 123793413: U6 spliceosomal RNA [K14280]
* 123793415: U6 spliceosomal RNA [K14280]
* 123793416: U6 spliceosomal RNA [K14280]
* 123793418: U6 spliceosomal RNA [K14280]
* 123793419: U6 spliceosomal RNA [K14280]
* 123793420: U6 spliceosomal RNA [K14280]
* 123793421: U6 spliceosomal RNA [K14280]
* 123793423: U6 spliceosomal RNA [K14280]
* 123793424: U6 spliceosomal RNA [K14280]
* 123793427: U6 spliceosomal RNA [K14280]
* 123793429: U6 spliceosomal RNA [K14280]
* 123793468: U6 spliceosomal RNA [K14280]
* 123793591: U6 spliceosomal RNA [K14280]
* 123793836: U6 spliceosomal RNA [K14280]
* 123793837: U6 spliceosomal RNA [K14280]
* 123793838: U6 spliceosomal RNA [K14280]
* 123793840: U6 spliceosomal RNA [K14280]
* 123793841: U6 spliceosomal RNA [K14280]
* 123793922: U6 spliceosomal RNA [K14280]
* 123793948: U6 spliceosomal RNA [K14280]
* 123794074: U6 spliceosomal RNA [K14280]
* 123794075: U6 spliceosomal RNA [K14280]
* 123794076: U6 spliceosomal RNA [K14280]
* 123794285: U6 spliceosomal RNA [K14280]
* 123794290: U6 spliceosomal RNA [K14280]
* 123794295: U6 spliceosomal RNA [K14280]
* 123794300: U6 spliceosomal RNA [K14280]
* 123794303: U6 spliceosomal RNA [K14280]
* 123794853: U6 spliceosomal RNA [K14280]
* 123794866: U6 spliceosomal RNA [K14280]
* 123795434: U6 spliceosomal RNA [K14280]
* 123795435: U6 spliceosomal RNA [K14280]
* 123795436: U6 spliceosomal RNA [K14280]
* 123795437: U6 spliceosomal RNA [K14280]
* 123795438: U6 spliceosomal RNA [K14280]
* 123795440: U6 spliceosomal RNA [K14280]
* 123795441: U6 spliceosomal RNA [K14280]
* 123795442: U6 spliceosomal RNA [K14280]
* 123795443: U6 spliceosomal RNA [K14280]
* 123795444: U6 spliceosomal RNA [K14280]
* 123795445: U6 spliceosomal RNA [K14280]
* 123795446: U6 spliceosomal RNA [K14280]
* 123795447: U6 spliceosomal RNA [K14280]
* 123795448: U6 spliceosomal RNA [K14280]
* 123795449: U6 spliceosomal RNA [K14280]
* 123795450: U6 spliceosomal RNA [K14280]
* 123795451: U6 spliceosomal RNA [K14280]
* 123795452: U6 spliceosomal RNA [K14280]
* 123795453: U6 spliceosomal RNA [K14280]
* 123795454: U6 spliceosomal RNA [K14280]
* 123795456: U6 spliceosomal RNA [K14280]
* 123795457: U6 spliceosomal RNA [K14280]
* 123795458: U6 spliceosomal RNA [K14280]
* 123795459: U6 spliceosomal RNA [K14280]
* 123795460: U6 spliceosomal RNA [K14280]
* 123795461: U6 spliceosomal RNA [K14280]
* 123795463: U6 spliceosomal RNA [K14280]
* 123795464: U6 spliceosomal RNA [K14280]
* 123795467: U6 spliceosomal RNA [K14280]
* 123795563: U6 spliceosomal RNA [K14280]
* 123795564: U6 spliceosomal RNA [K14280]
* 123795809: U6 spliceosomal RNA [K14280]
* 123795810: U6 spliceosomal RNA [K14280]
* 123795811: U6 spliceosomal RNA [K14280]
* 123795812: U6 spliceosomal RNA [K14280]
* 123795813: U6 spliceosomal RNA [K14280]
* 123795814: U6 spliceosomal RNA [K14280]
* 123795816: U6 spliceosomal RNA [K14280]
* 123795817: U6 spliceosomal RNA [K14280]
* 123795820: U6 spliceosomal RNA [K14280]
* 123795821: U6 spliceosomal RNA [K14280]
* 123795822: U6 spliceosomal RNA [K14280]
* 123796054: U6 spliceosomal RNA [K14280]
* 123796055: U6 spliceosomal RNA [K14280]
* 123796058: U6 spliceosomal RNA [K14280]
* 123796190: U6 spliceosomal RNA [K14280]
* 123796191: U6 spliceosomal RNA [K14280]
* 123796200: U6 spliceosomal RNA [K14280]
* 123796267: U6 spliceosomal RNA [K14280]
* 123796275: U6 spliceosomal RNA [K14280]
* 123796405: U6 spliceosomal RNA [K14280]
* 123796406: U6 spliceosomal RNA [K14280]
* 123796474: U6 spliceosomal RNA [K14280]
* 123796526: U6 spliceosomal RNA [K14280]
* 123796538: U6 spliceosomal RNA [K14280]
* 123796550: U6 spliceosomal RNA [K14280]
* 123796622: U6 spliceosomal RNA [K14280]
* 123796624: U6 spliceosomal RNA [K14280]
* 123796625: U6 spliceosomal RNA [K14280]
* 123796627: U6 spliceosomal RNA [K14280]
* 123796744: U6 spliceosomal RNA [K14280]
* 123796852: U6 spliceosomal RNA [K14280]
* 123796861: U6 spliceosomal RNA [K14280]
* 123796895: U6 spliceosomal RNA [K14280]
* 123797168: U6 spliceosomal RNA [K14280]
* 123797169: U6 spliceosomal RNA [K14280]
* 123797195: U6 spliceosomal RNA [K14280]
* 123797226: U6 spliceosomal RNA [K14280]
* 123797281: U6 spliceosomal RNA [K14280]
* 123797316: U6 spliceosomal RNA [K14280]
* 123797508: U6 spliceosomal RNA [K14280]
* 123797510: U6 spliceosomal RNA [K14280]
* 123797518: U6 spliceosomal RNA [K14280]
* 123797519: U6 spliceosomal RNA [K14280]
* 123797591: U6 spliceosomal RNA [K14280]
* 123797593: U6 spliceosomal RNA [K14280]
* 123797598: U6 spliceosomal RNA [K14280]
* 123797603: U6 spliceosomal RNA [K14280]
* 123797608: U6 spliceosomal RNA [K14280]
* 123797612: U6 spliceosomal RNA [K14280]
* 123797616: U6 spliceosomal RNA [K14280]
* 123797620: U6 spliceosomal RNA [K14280]
* 123797624: U6 spliceosomal RNA [K14280]
* 123797638: U6 spliceosomal RNA [K14280]
* 123797643: U6 spliceosomal RNA [K14280]
* 123797644: U6 spliceosomal RNA [K14280]
* 123797645: U6 spliceosomal RNA [K14280]
* 123797646: U6 spliceosomal RNA [K14280]
* 123797647: U6 spliceosomal RNA [K14280]
* 123797651: U6 spliceosomal RNA [K14280]
* 123797652: U6 spliceosomal RNA [K14280]
* 123797653: U6 spliceosomal RNA [K14280]
* 123797654: U6 spliceosomal RNA [K14280]
* 123797658: U6 spliceosomal RNA [K14280]
* 123797672: U6 spliceosomal RNA [K14280]
* 123797680: U6 spliceosomal RNA [K14280]
* 123797698: U6 spliceosomal RNA [K14280]
* 123797727: U6 spliceosomal RNA [K14280]
* 123797983: U6 spliceosomal RNA [K14280]
* 123797984: U6 spliceosomal RNA [K14280]
* 123797985: U6 spliceosomal RNA [K14280]
* 123797986: U6 spliceosomal RNA [K14280]
* 123797987: U6 spliceosomal RNA [K14280]
* 123797988: U6 spliceosomal RNA [K14280]
* 123797989: U6 spliceosomal RNA [K14280]
* 123797990: U6 spliceosomal RNA [K14280]
* 123797991: U6 spliceosomal RNA [K14280]
* 123797992: U6 spliceosomal RNA [K14280]
* 123797993: U6 spliceosomal RNA [K14280]
* 123797995: U6 spliceosomal RNA [K14280]
* 123797996: U6 spliceosomal RNA [K14280]
* 123798327: U6 spliceosomal RNA [K14280]
* 123798329: U6 spliceosomal RNA [K14280]
* 123798330: U6 spliceosomal RNA [K14280]
* 123798331: U6 spliceosomal RNA [K14280]
* 123798332: U6 spliceosomal RNA [K14280]
* 123798333: U6 spliceosomal RNA [K14280]
* 123798334: U6 spliceosomal RNA [K14280]
* 123798335: U6 spliceosomal RNA [K14280]
* 123798336: U6 spliceosomal RNA [K14280]
* 123798338: U6 spliceosomal RNA [K14280]
* 123798340: U6 spliceosomal RNA [K14280]
* 123798343: U6 spliceosomal RNA [K14280]
* 123798345: U6 spliceosomal RNA [K14280]
* 123798484: U6 spliceosomal RNA [K14280]
* 123798485: U6 spliceosomal RNA [K14280]
* 123798605: U6 spliceosomal RNA [K14280]
* 123798606: U6 spliceosomal RNA [K14280]
* 123798607: U6 spliceosomal RNA [K14280]
* 123798609: U6 spliceosomal RNA [K14280]
* 123798610: U6 spliceosomal RNA [K14280]
* 123798640: U6 spliceosomal RNA [K14280]
* 123798641: U6 spliceosomal RNA [K14280]
* 123798844: U6 spliceosomal RNA [K14280]
* 123798846: U6 spliceosomal RNA [K14280]
* 123799075: U6 spliceosomal RNA [K14280]
* 123799083: U6 spliceosomal RNA [K14280]
* 123799084: U6 spliceosomal RNA [K14280]
* 123799085: U6 spliceosomal RNA [K14280]
* 123799086: U6 spliceosomal RNA [K14280]
* 123799247: U6 spliceosomal RNA [K14280]
* 123799248: U6 spliceosomal RNA [K14280]
* 123799320: U6 spliceosomal RNA [K14280]
* 123799321: U6 spliceosomal RNA [K14280]
* 123799322: U6 spliceosomal RNA [K14280]
* 123799327: U6 spliceosomal RNA [K14280]
* 123799328: U6 spliceosomal RNA [K14280]
* 123799400: U6 spliceosomal RNA [K14280]
* 123799401: U6 spliceosomal RNA [K14280]
* 123799548: U6 spliceosomal RNA [K14280]
* 123799550: U6 spliceosomal RNA [K14280]
* 123799556: U6 spliceosomal RNA [K14280]
* 123799558: U6 spliceosomal RNA [K14280]
* 123799608: U6 spliceosomal RNA [K14280]
* 123799609: U6 spliceosomal RNA [K14280]
* 123799610: U6 spliceosomal RNA [K14280]
* 123799968: U6 spliceosomal RNA [K14280]
* 123799970: U6 spliceosomal RNA [K14280]
* 123799979: U6 spliceosomal RNA [K14280]
* 123799982: U6 spliceosomal RNA [K14280]
* 123799983: U6 spliceosomal RNA [K14280]
* 123800072: U6 spliceosomal RNA [K14280]
* 123800176: U6 spliceosomal RNA [K14280]
* 123800178: U6 spliceosomal RNA [K14280]
* 123800185: U6 spliceosomal RNA [K14280]
* 123800186: U6 spliceosomal RNA [K14280]
* 123800266: U6 spliceosomal RNA [K14280]
* 123800268: U6 spliceosomal RNA [K14280]
* 123800401: U6 spliceosomal RNA [K14280]
* 123800402: U6 spliceosomal RNA [K14280]
* 123800403: U6 spliceosomal RNA [K14280]
* 123800501: U6 spliceosomal RNA [K14280]
* 123800502: U6 spliceosomal RNA [K14280]
* 123800503: U6 spliceosomal RNA [K14280]
* 123800555: U6 spliceosomal RNA [K14280]
* 123800557: U6 spliceosomal RNA [K14280]
* 123800762: U6 spliceosomal RNA [K14280]
* 123800763: U6 spliceosomal RNA [K14280]
* 123800764: U6 spliceosomal RNA [K14280]
* 123800765: U6 spliceosomal RNA [K14280]
* 123800889: U6 spliceosomal RNA [K14280]
* 123800890: U6 spliceosomal RNA [K14280]
* 123800891: U6 spliceosomal RNA [K14280]
* 123800894: U6 spliceosomal RNA [K14280]
* 123800899: U6 spliceosomal RNA [K14280]
* 123800902: U6 spliceosomal RNA [K14280]
* 123800910: U6 spliceosomal RNA [K14280]
* 123800913: U6 spliceosomal RNA [K14280]
* 123800921: U6 spliceosomal RNA [K14280]
* 123800929: U6 spliceosomal RNA [K14280]
* 123800934: U6 spliceosomal RNA [K14280]
* 123801006: U6 spliceosomal RNA [K14280]
* 123801014: U6 spliceosomal RNA [K14280]
* 123801175: U6 spliceosomal RNA [K14280]
* 123801176: U6 spliceosomal RNA [K14280]
* 123801177: U6 spliceosomal RNA [K14280]
* 123801178: U6 spliceosomal RNA [K14280]
* 123801180: U6 spliceosomal RNA [K14280]
* 123801181: U6 spliceosomal RNA [K14280]
* 123801182: U6 spliceosomal RNA [K14280]
* 123801183: U6 spliceosomal RNA [K14280]
* 123801184: U6 spliceosomal RNA [K14280]
* 123801185: U6 spliceosomal RNA [K14280]
* 123801187: U6 spliceosomal RNA [K14280]
* 123801188: U6 spliceosomal RNA [K14280]
* 123801189: U6 spliceosomal RNA [K14280]
* 123801190: U6 spliceosomal RNA [K14280]
* 123801191: U6 spliceosomal RNA [K14280]
* 123801192: U6 spliceosomal RNA [K14280]
* 123801193: U6 spliceosomal RNA [K14280]
* 123801195: U6 spliceosomal RNA [K14280]
* 123801196: U6 spliceosomal RNA [K14280]
* 123801261: U6 spliceosomal RNA [K14280]
* 123801262: U6 spliceosomal RNA [K14280]
* 123801263: U6 spliceosomal RNA [K14280]
* 123801460: U6 spliceosomal RNA [K14280]
* 123801461: U6 spliceosomal RNA [K14280]
* 123801462: U6 spliceosomal RNA [K14280]
* 123801463: U6 spliceosomal RNA [K14280]
* 123801477: U6 spliceosomal RNA [K14280]
* 123801611: U6 spliceosomal RNA [K14280]
* 123801612: U6 spliceosomal RNA [K14280]
* 123801614: U6 spliceosomal RNA [K14280]
* 123801615: U6 spliceosomal RNA [K14280]
* 123801710: U6 spliceosomal RNA [K14280]
* 123801711: U6 spliceosomal RNA [K14280]
* 123801712: U6 spliceosomal RNA [K14280]
* 123801714: U6 spliceosomal RNA [K14280]
* 123801726: U6 spliceosomal RNA [K14280]
* 123801877: U6 spliceosomal RNA [K14280]
* 123801878: U6 spliceosomal RNA [K14280]
* 123801880: U6 spliceosomal RNA [K14280]
* 123801881: U6 spliceosomal RNA [K14280]
* 123801882: U6 spliceosomal RNA [K14280]
* 123801883: U6 spliceosomal RNA [K14280]
* 123801933: U6 spliceosomal RNA [K14280]
* 123801934: U6 spliceosomal RNA [K14280]
* 123801935: U6 spliceosomal RNA [K14280]
* 123801936: U6 spliceosomal RNA [K14280]
* 123801962: U6 spliceosomal RNA [K14280]
* 123802072: U6 spliceosomal RNA [K14280]
* 123802074: U6 spliceosomal RNA [K14280]
* 123802075: U6 spliceosomal RNA [K14280]
* 123802076: U6 spliceosomal RNA [K14280]
* 123802078: U6 spliceosomal RNA [K14280]
* 123802242: U6 spliceosomal RNA [K14280]
* 123802243: U6 spliceosomal RNA [K14280]
* 123802279: U6 spliceosomal RNA [K14280]
* 123802348: U6 spliceosomal RNA [K14280]
* 123802479: U6 spliceosomal RNA [K14280]
* 123802480: U6 spliceosomal RNA [K14280]
* 123802594: U6 spliceosomal RNA [K14280]
* 123802607: U6 spliceosomal RNA [K14280]
* 123802628: U6 spliceosomal RNA [K14280]
* 123802692: U6 spliceosomal RNA [K14280]
* 123802693: U6 spliceosomal RNA [K14280]
* 123802795: U6 spliceosomal RNA [K14280]
* 123802799: U6 spliceosomal RNA [K14280]
* 123802808: U6 spliceosomal RNA [K14280]
* 123802816: U6 spliceosomal RNA [K14280]
* 123802819: U6 spliceosomal RNA [K14280]
* 123802838: U6 spliceosomal RNA [K14280]
* 123802846: U6 spliceosomal RNA [K14280]
* 123802889: U6 spliceosomal RNA [K14280]
* 123803104: U6 spliceosomal RNA [K14280]
* 123803111: U6 spliceosomal RNA [K14280]
* 123803116: U6 spliceosomal RNA [K14280]
* 123803258: U6 spliceosomal RNA [K14280]
* 123803259: U6 spliceosomal RNA [K14280]
* 123803260: U6 spliceosomal RNA [K14280]
* 123803261: U6 spliceosomal RNA [K14280]
* 123803262: U6 spliceosomal RNA [K14280]
* 123803263: U6 spliceosomal RNA [K14280]
* 123803264: U6 spliceosomal RNA [K14280]
* 123803265: U6 spliceosomal RNA [K14280]
* 123803266: U6 spliceosomal RNA [K14280]
* 123803312: U6 spliceosomal RNA [K14280]
* 123803313: U6 spliceosomal RNA [K14280]
* 123803314: U6 spliceosomal RNA [K14280]
* 123803332: U6 spliceosomal RNA [K14280]
* 123803419: U6 spliceosomal RNA [K14280]
* 123803535: U6 spliceosomal RNA [K14280]
* 123803718: U6 spliceosomal RNA [K14280]
* 123803720: U6 spliceosomal RNA [K14280]
* 123803722: U6 spliceosomal RNA [K14280]
* 123803782: U6 spliceosomal RNA [K14280]
* 123803870: U6 spliceosomal RNA [K14280]
* 123803872: U6 spliceosomal RNA [K14280]
* 123803873: U6 spliceosomal RNA [K14280]
* 123803968: U6 spliceosomal RNA [K14280]
* 123803969: U6 spliceosomal RNA [K14280]
* 123803970: U6 spliceosomal RNA [K14280]
* 123804108: U6 spliceosomal RNA [K14280]
* 123804109: U6 spliceosomal RNA [K14280]
* 123804110: U6 spliceosomal RNA [K14280]
* 123804111: U6 spliceosomal RNA [K14280]
* 123804112: U6 spliceosomal RNA [K14280]
* 123804114: U6 spliceosomal RNA [K14280]
* 123804115: U6 spliceosomal RNA [K14280]
* 123804261: U6 spliceosomal RNA [K14280]
* 123804262: U6 spliceosomal RNA [K14280]
* 123804266: U6 spliceosomal RNA [K14280]
* 123804267: U6 spliceosomal RNA [K14280]
* CASC3 (123781859): protein CASC3 [K14323]
* SRSF9 (123788278): serine/arginine-rich splicing factor 9 [K21123]
* CWC25 (123786546): pre-mRNA-splicing factor CWC25 [K28450]
* YJU2 (123796815): splicing factor YJU2 [K28527]
